MapMan bin: Chromatin organisation > post-translational histone modification > histone lysine methylation > class-I histone methyltransferase activities > PRC2 histone methylation complex > associated protein factors > PRC2-recruiting factor (TRB)
Species: Cenchrus purpureus
Database: MapMan bin assignment (PLAZA 5.0)
Identifier: 12.3.3.2.1.2.1
Parent bin: Chromatin organisation > post-translational histone modification > histone lysine methylation > class-I histone methyltransferase activities > PRC2 histone methylation complex > associated protein factors

Genes assigned to this bin (9):
- GWHGAORA018971
- GWHGAORA032556
- GWHGAORA033688
- GWHGAORA033728
- GWHGAORA041200
- GWHGAORA041238
- GWHGAORA043802
- GWHGAORA051641
- GWHGAORA051671
